UMP biosynthesis via de novo pathway in Enorma massiliensis

Class: Pyrimidine metabolism. Proteins placed by automatic annotation (unreviewed entries).

Sub-pathway: (S)-dihydroorotate from bicarbonate
Step 1 of 3: carbamoyl-phosphate synthase (glutamine-hydrolyzing) (EC 6.3.5.5); glutaminase (EC 3.5.1.2). Genes: carA (B5G21_06205, A0A1Y3U270)
  hydrogencarbonate + L-glutamine + 2 ATP + H2O = carbamoyl phosphate + L-glutamate + 2 ADP + phosphate + 2 H(+) [RHEA:18633]
  L-glutamine + H2O = L-glutamate + NH4(+) [RHEA:15889]
Step 1 of 3: carbamoyl-phosphate synthase (glutamine-hydrolyzing) (EC 6.3.5.5); carbamoyl-phosphate synthase (ammonia) (EC 6.3.4.16). Genes: carB (B5G21_06210, A0A1Y3U1W2)
  hydrogencarbonate + L-glutamine + 2 ATP + H2O = carbamoyl phosphate + L-glutamate + 2 ADP + phosphate + 2 H(+) [RHEA:18633]
  hydrogencarbonate + NH4(+) + 2 ATP = carbamoyl phosphate + 2 ADP + phosphate + 2 H(+) [RHEA:18029]
Step 2 of 3: aspartate carbamoyltransferase (EC 2.1.3.2). Genes: pyrB (B5G21_00775, A0A1Y3UDS1)
  carbamoyl phosphate + L-aspartate = N-carbamoyl-L-aspartate + phosphate + H(+) [RHEA:20013]
Step 3 of 3: dihydroorotase (EC 3.5.2.3). Genes: pyrC (B5G21_00770, A0A1Y3UBF9)
  (S)-dihydroorotate + H2O = N-carbamoyl-L-aspartate + H(+) [RHEA:24296]

Sub-pathway: UMP from orotate
Step 1 of 2: orotate phosphoribosyltransferase (EC 2.4.2.10). Genes: pyrE (B5G21_05560, A0A1Y3U2Q0)
  orotidine 5'-phosphate + diphosphate = orotate + 5-phospho-alpha-D-ribose 1-diphosphate [RHEA:10380]
Step 2 of 2: orotidine-5'-phosphate decarboxylase (EC 4.1.1.23). Genes: pyrF (B5G21_00755, A0A1Y3U8R7)
  orotidine 5'-phosphate + H(+) = UMP + CO2 [RHEA:11596]

Not placed at a step:
Member. Genes: pyrD (B5G21_00760, A0A1Y3U6W7)
  (S)-dihydroorotate + A = orotate + AH2 [RHEA:18073]
Other members. Genes: pyrK (B5G21_00765, A0A1Y3UBM1)
